Organism: Brassica napus
Source: PlantRegMap
Method: promoter motif matches that lie in conserved elements or pass the FunTFBS conservation filter

Targets with a functional binding site (FunTFBS) (57):
BnaA01g31590D, BnaA02g26760D, BNAA02G35030D, BnaA03g31210D, BnaA03g34010D, BnaA03g34020D, BnaA03g36970D, BnaA03g55090D, BnaA03g55100D, BnaA03g55690D, BnaA04g07480D, BnaA04g08240D, BnaA05g01810D, BnaA05g13390D, BnaA05g20810D, BnaA05g22960D, BnaA05g22970D, BnaA06g00860D, BnaA06g03810D, BnaA06g23540D, BnaA06g29980D, BnaA07g09350D, BnaA07g12320D, BnaA07g16540D, BnaA07g28710D,
BnaA08g27490D, BnaA09g00880D, BnaA09g23280D, BnaA09g49190D, BNAA10G30120D, BnaA10g30130D, BnaAnng02280D, BnaC02g21870D, BnaC02g21880D, BnaC02g23680D, BnaC02g26260D, BnaC03g21530D, BnaC03g40420D, BnaC03g67630D, BnaC03g70820D, BnaC03g72790D, BnaC04g04150D, BnaC04g45900D, BnaC05g04150D, BnaC05g31660D, BnaC05g42940D, BnaC06g06410D, BnaC07g12460D, BnaC07g18000D, BnaC07g31840D,
BnaC08g17550D, BnaC09g00380D, BnaC09g05270D, BnaC09g37930D, BNAC09G44970D, BnaC09g44980D, BnaUnng01330D

Regulon: BnaA07g11930D targets
